Corynebacterium mustelae DSM 45274
==================================

Carbohydrate-active enzymes of this genome, by CAZy family (locus or protein name [GenBank protein]).
Taxonomy ID: 571915
Lineage: cellular organisms; Bacteria; Bacillati; Actinomycetota; Actinomycetes; Mycobacteriales; Corynebacteriaceae; Corynebacterium
Glycoside Hydrolases (GH) in 28 proteins; GlycosylTransferases (GT) in 37 proteins; Carbohydrate Esterases (CE) in 6 proteins; Carbohydrate-Binding Modules (CBM) in 4 proteins

GH1 (1): CMUST_04810 (BglA) [AKK05300.1]
GH3 (1): CMUST_13965 [AKK07086.1]
GH13 (2): CMUST_06470 (GlgE) [AKK05629.1]; CMUST_02085 [AKK04761.1]
GH15 (1): CMUST_14985 [AKK07286.1]
GH18 (1): CMUST_05445 [AKK05426.1]
GH25 (1): CMUST_01285 [AKK04606.1]
GH29 (1): CMUST_04140 [AKK05171.1]
GH32 (2): CMUST_02445 [AKK04833.1]; CMUST_06075 [AKK05551.1]
GH33 (2): CMUST_11800 [AKK06671.1]; CMUST_04910 [AKK05320.1]
GH76 (1): CMUST_13695 [AKK07033.1]
GH77 (1): CMUST_11640 (MalQ) [AKK06639.1]
GH183 (1): CMUST_03975 [AKK05139.1]
GH184 (1): CMUST_15525 [AKK07394.1]
GHnc (8): CMUST_04670 (Rpf1) [AKK05273.1]; CMUST_05460 [AKK05429.1]; CMUST_01250 [AKK04599.1]; CMUST_14050 [AKK07103.1]; CMUST_09765 [AKK06269.1]; CMUST_04760 [AKK05291.1]; CMUST_04545 [AKK05251.1]; CMUST_15675 [AKK07423.1]
GT1 (1): CMUST_06910 [AKK05716.1]
GT2 (10): CMUST_14225 (Glft2) [AKK07138.1]; CMUST_03800 (WbbL) [AKK05104.1]; CMUST_03155 [AKK04975.1]; CMUST_07915 (Ppm1) [AKK05908.1]; CMUST_01350 [AKK04619.1]; CMUST_12450 [AKK06796.1]; CMUST_00605 (Glft1) [AKK04478.1]; CMUST_01355 [AKK04620.1]; CMUST_02370 (ExoM) [AKK04818.1]; CMUST_02360 [AKK04816.1]
GT4 (10): CMUST_06900 [AKK05714.1]; CMUST_00765 (fragment) [AKK04506.1]; CMUST_14020 [AKK07097.1]; CMUST_08795 (PimA) [AKK06083.1]; CMUST_10975 (PimB) [AKK06510.1]; CMUST_06905 [AKK05715.1]; CMUST_15165 [AKK07322.1]; CMUST_01825 (MgtA) [AKK04714.1]; CMUST_06080 (GlgA) [AKK05552.1]; CMUST_01540 (MshA) [AKK04657.1]
GT20 (1): CMUST_13125 (OtsA) [AKK06919.1]
GT26 (1): CMUST_02395 (fragment) [AKK04823.1]
GT28 (1): CMUST_10820 (MurG) [AKK06480.1]
GT35 (1): CMUST_10290 (PygM) [AKK06374.1]
GT39 (1): CMUST_05060 (PmT) [AKK05350.1]
GT51 (2): CMUST_15010 (Pona1) [AKK07291.1]; CMUST_14760 [AKK07245.1]
GT53 (1): CMUST_00565 [AKK04470.1]
GT81 (1): CMUST_06045 (GpgS) (fragment) [AKK05545.1]
GT85 (1): CMUST_00570 (AftA) [AKK04471.1]
GT87 (3): CMUST_10945 [AKK06504.1]; CMUST_13490 [AKK06992.1]; CMUST_06970 [AKK05728.1]
GT89 (1): CMUST_14210 [AKK07135.1]
GT119 (2): CMUST_10825 [AKK06481.1]; CMUST_00245 (Ftsw1) [AKK04408.1]
CE1 (2): CMUST_14200 (Csp1) [AKK07133.1]; CMUST_14205 [AKK07134.1]
CE4 (1): CMUST_03595 [AKK05063.1]
CE9 (1): CMUST_05135 (NagA) [AKK05365.1]
CE14 (2): CMUST_05530 [AKK05442.1]; CMUST_05905 (MshB) [AKK05517.1]
CBM48+GH13 (4): CMUST_10465 (fragment) [AKK06409.1]; CMUST_02080 [AKK04760.1]; CMUST_06465 (GlgB) [AKK05628.1]; CMUST_10430 (GlgX) [AKK06402.1]